Organism: Nocardia nova SH22a. Proteins placed by automatic annotation (unreviewed entries).

Other members. Genes: prcB (NONO_c34080, W5TFR3), pafA (NONO_c34100, W5TG62), pup (NONO_c34070, W5TG93), prcA (NONO_c34090, W5TLS8)

Pathway: proteasomal Pup-dependent pathway (protein degradation) in Nocardia nova SH22a.
